Arginine biosynthesis - Thalassotalea nanhaiensis
KEGG pathway tnn00220
Organism: Thalassotalea nanhaiensis (Prokaryotes > Bacteria > other Gammaproteobacteria > Thalassotalea)
Derived from the reference map by orthology, which does not show that the pathway is active here.
Only part of this genome's gene assignments is listed here.
Class: Metabolism > Amino acid metabolism

Ornithine biosynthesis, glutamate => ornithine (module M00028, complete in this genome)
Step 1: L-Glutamate => N-Acetyl-L-glutamate. Acetyl-CoA + L-Glutamate <=> CoA + N-Acetyl-L-glutamate (R00259, EC 2.3.1.1). Catalysed by argininosuccinate lyase / amino-acid N-acetyltransferase: argH (RI845_01405).
Step 2: N-Acetyl-L-glutamate => N-Acetyl-L-glutamate 5-phosphate. ATP + N-Acetyl-L-glutamate <=> ADP + N-Acetyl-L-glutamate 5-phosphate (R02649, EC 2.7.2.8). Catalysed by acetylglutamate kinase: argB (RI845_01390).
Step 3: N-Acetyl-L-glutamate 5-phosphate => N-Acetyl-L-glutamate 5-semialdehyde. N-Acetyl-L-glutamate 5-semialdehyde + Orthophosphate + NADP+ <=> N-Acetyl-L-glutamate 5-phosphate + NADPH + H+ (R03443, EC 1.2.1.38). Catalysed by N-acetyl-gamma-glutamyl-phosphate reductase: argC (RI845_01385).
Step 4: N-Acetyl-L-glutamate 5-semialdehyde => N-Acetylornithine. Reaction R02283.
Step 5: N-Acetylornithine => L-Ornithine. N-Acetylornithine + H2O <=> Acetate + L-Ornithine (R00669, EC 3.5.1.16). Catalysed by acetylornithine deacetylase: argE (RI845_01380).

Arginine biosynthesis, ornithine => arginine (module M00844, partly present)
Step 1: Carbamoyl phosphate + L-Ornithine => L-Citrulline. Reaction R01398.
Step 2: L-Citrulline + L-Aspartate => N-(L-Arginino)succinate. ATP + L-Citrulline + L-Aspartate <=> AMP + Diphosphate + N-(L-Arginino)succinate (R01954, EC 6.3.4.5). Catalysed by argininosuccinate synthase: RI845_01400.
Step 3: N-(L-Arginino)succinate => L-Arginine + Fumarate. N-(L-Arginino)succinate <=> Fumarate + L-Arginine (R01086, EC 4.3.2.1). Catalysed by argininosuccinate lyase / amino-acid N-acetyltransferase: argH.

Further reactions
- N-Acetyl-L-citrulline => L-Citrulline. N-Acetyl-L-citrulline + H2O <=> Acetate + L-Citrulline (R09107, EC 3.5.1.16). Catalysed by acetylornithine deacetylase: argE.
- L-Glutamine => Carbamoyl phosphate. 2 ATP + L-Glutamine + HCO3- + H2O <=> 2 ADP + Orthophosphate + L-Glutamate + Carbamoyl phosphate (R00575, EC 6.3.5.5). Catalysed by carbamoyl-phosphate synthase large subunit: carB (RI845_07220); carbamoyl-phosphate synthase small subunit: carA (RI845_07215).
- L-Glutamate <=> Ammonia. L-Glutamate + NAD+ + H2O <=> 2-Oxoglutarate + Ammonia + NADH + H+ (R00243, EC 1.4.1.2). Catalysed by glutamate dehydrogenase: RI845_09340.
- L-Glutamine => Ammonia. L-Glutamine + H2O <=> L-Glutamate + Ammonia (R00256, EC 6.3.5.5). Catalysed by carbamoyl-phosphate synthase large subunit: carB; carbamoyl-phosphate synthase small subunit: carA.

Modules complete in this genome
- Ornithine biosynthesis, glutamate => ornithine (M00028)
